# Lipid metabolism > lipid degradation > phospholipase activities > phospholipase D activities > phospholipase D (PLD-delta)

Organism: Durio zibethinus
Source: MapMan bin assignment (PLAZA 5.0)

Genes assigned to this bin (3):
- Duzib093G0632
- Duzib132G1200
- Duzib147G0676

Identifier: 5.7.2.4.3
Parent bin: Lipid metabolism > lipid degradation > phospholipase activities > phospholipase D activities
